Glycerol degradation via glycerol kinase pathway in Bursaphelenchus okinawaensis

Class: Polyol metabolism. Proteins placed by automatic annotation (unreviewed entries).

Sub-pathway: sn-glycerol 3-phosphate from glycerol
Step 1 of 1: glycerol kinase (EC 2.7.1.30). Genes: BOKJ2_LOCUS3686 (A0A811K7W8)
  glycerol + ATP = sn-glycerol 3-phosphate + ADP + H(+) [RHEA:21644]
